A KEGG organism pathway
Organism: Epilithonimonas vandammei (Prokaryotes > Bacteria > Bacteroidota > Epilithonimonas)
Derived from the reference map by orthology, which does not show that the pathway is active here.
Only part of this genome's gene assignments is listed here.

Reaction sequence 1 (genes listed for only part of it):
1. 5-Phospho-alpha-D-ribose 1-diphosphate + L-Glutamine => 5-Phosphoribosylamine. Reaction R01072.
2. 5-Phosphoribosylamine => 5'-Phosphoribosylglycinamide. ATP + 5-Phosphoribosylamine + Glycine <=> ADP + Orthophosphate + 5'-Phosphoribosylglycinamide (R04144, EC 6.3.4.13). Catalysed by phosphoribosylamine---glycine ligase: purD (EIB75_04200).
3. 5'-Phosphoribosylglycinamide => 5'-Phosphoribosyl-N-formylglycinamide. 10-Formyltetrahydrofolate + 5'-Phosphoribosylglycinamide <=> Tetrahydrofolate + 5'-Phosphoribosyl-N-formylglycinamide (R04325, EC 2.1.2.2). Catalysed by phosphoribosylglycinamide formyltransferase 1: purN (EIB75_09405).
4. 5'-Phosphoribosyl-N-formylglycinamide => 2-(Formamido)-N1-(5'-phosphoribosyl)acetamidine. Reaction R04463.
5. 2-(Formamido)-N1-(5'-phosphoribosyl)acetamidine => Aminoimidazole ribotide. Reaction R04208.
6. Aminoimidazole ribotide => 5-Carboxyamino-1-(5-phospho-D-ribosyl)imidazole. Reaction R07404.
7. 5-Carboxyamino-1-(5-phospho-D-ribosyl)imidazole <=> 1-(5-Phospho-D-ribosyl)-5-amino-4-imidazolecarboxylate (R07405, EC 5.4.99.18). Catalysed by 5-(carboxyamino)imidazole ribonucleotide mutase: purE (EIB75_00550).
8. 1-(5-Phospho-D-ribosyl)-5-amino-4-imidazolecarboxylate <=> 1-(5'-Phosphoribosyl)-5-amino-4-(N-succinocarboxamide)-imidazole. Reaction R04591.
9. 1-(5'-Phosphoribosyl)-5-amino-4-(N-succinocarboxamide)-imidazole <=> 1-(5'-Phosphoribosyl)-5-amino-4-imidazolecarboxamide. 1-(5'-Phosphoribosyl)-5-amino-4-(N-succinocarboxamide)-imidazole <=> Fumarate + 1-(5'-Phosphoribosyl)-5-amino-4-imidazolecarboxamide (R04559, EC 4.3.2.2). Catalysed by adenylosuccinate lyase: EIB75_08325.
10. 1-(5'-Phosphoribosyl)-5-amino-4-imidazolecarboxamide => 1-(5'-Phosphoribosyl)-5-formamido-4-imidazolecarboxamide. 10-Formyltetrahydrofolate + 1-(5'-Phosphoribosyl)-5-amino-4-imidazolecarboxamide <=> Tetrahydrofolate + 1-(5'-Phosphoribosyl)-5-formamido-4-imidazolecarboxamide (R04560, EC 2.1.2.3). Catalysed by phosphoribosylaminoimidazolecarboxamide formyltransferase / IMP cyclohydrolase: purH (EIB75_09400).
11. 1-(5'-Phosphoribosyl)-5-formamido-4-imidazolecarboxamide <=> IMP. IMP + H2O <=> 1-(5'-Phosphoribosyl)-5-formamido-4-imidazolecarboxamide (R01127, EC 3.5.4.10). Catalysed by phosphoribosylaminoimidazolecarboxamide formyltransferase / IMP cyclohydrolase: purH.

Reaction sequence 2 (genes listed for only part of it):
1. IMP => N6-(1,2-Dicarboxyethyl)-AMP. GTP + IMP + L-Aspartate <=> GDP + Orthophosphate + N6-(1,2-Dicarboxyethyl)-AMP (R01135, EC 6.3.4.4). Catalysed by adenylosuccinate synthase: EIB75_03520.
2. N6-(1,2-Dicarboxyethyl)-AMP => AMP. N6-(1,2-Dicarboxyethyl)-AMP <=> Fumarate + AMP (R01083, EC 4.3.2.2). Catalysed by adenylosuccinate lyase: EIB75_08325.
3. AMP <=> ADP. Reaction R00127 or R00333.
4. ADP <=> ATP. Reaction R00331.

Reaction sequence 3 (genes listed for only part of it):
1. GMP => Guanosine. GMP + H2O <=> Guanosine + Orthophosphate (R01227, EC 3.1.3.5). Catalysed by 5'/3'-nucleotidase: surE (EIB75_11170).
2. Guanosine <=> Guanine. Guanosine + Orthophosphate <=> Guanine + alpha-D-Ribose 1-phosphate (R02147, EC 2.4.2.1). Catalysed by purine-nucleoside phosphorylase: deoD (EIB75_02840).
3. Guanine => Xanthine. Reaction R01676.
4. Xanthine => Urate. Reaction R02103 or R02107.

Further reactions:
* IMP => Inosine. IMP + H2O <=> Inosine + Orthophosphate (R01126, EC 3.1.3.5). Catalysed by 5'/3'-nucleotidase: surE.
* AMP => Adenosine. AMP + H2O <=> Adenosine + Orthophosphate (R00183, EC 3.1.3.5). Catalysed by 5'/3'-nucleotidase: surE.
* Inosine <=> Hypoxanthine. Inosine + Orthophosphate <=> Hypoxanthine + alpha-D-Ribose 1-phosphate (R01863, EC 2.4.2.1). Catalysed by purine-nucleoside phosphorylase: deoD.
* IMP => Xanthosine 5'-phosphate. IMP + NAD+ + H2O <=> Xanthosine 5'-phosphate + NADH + H+ (R01130, EC 1.1.1.205). Catalysed by IMP dehydrogenase: guaB (EIB75_12575).
* Hypoxanthine => IMP. IMP + Diphosphate <=> Hypoxanthine + 5-Phospho-alpha-D-ribose 1-diphosphate (R01132, EC 2.4.2.8). Catalysed by hypoxanthine phosphoribosyltransferase: hpt (EIB75_04955).
* Adenine <=> Deoxyadenosine. Deoxyadenosine + Orthophosphate <=> Adenine + 2-Deoxy-D-ribose 1-phosphate (R02557, EC 2.4.2.1). Catalysed by purine-nucleoside phosphorylase: deoD.
* Deoxyadenosine => dAMP. ATP + Deoxyadenosine <=> ADP + dAMP (R02089, EC 2.7.1.76). Catalysed by deoxyadenosine/deoxycytidine kinase: EIB75_03595.
* dAMP <=> Deoxyadenosine. dAMP + H2O <=> Deoxyadenosine + Orthophosphate (R02088, EC 3.1.3.5). Catalysed by 5'/3'-nucleotidase: surE.
* Deoxyinosine <=> Hypoxanthine. Deoxyinosine + Orthophosphate <=> Hypoxanthine + 2-Deoxy-D-ribose 1-phosphate (R02748, EC 2.4.2.1). Catalysed by purine-nucleoside phosphorylase: deoD.
* Adenosine <=> Adenine. Adenosine + Orthophosphate <=> Adenine + alpha-D-Ribose 1-phosphate (R01561, EC 2.4.2.1). Catalysed by purine-nucleoside phosphorylase: deoD.
* Xanthine => Xanthosine 5'-phosphate. Xanthosine 5'-phosphate + Diphosphate <=> Xanthine + 5-Phospho-alpha-D-ribose 1-diphosphate (R02142, EC 2.4.2.8). Catalysed by hypoxanthine phosphoribosyltransferase: hpt.
* Xanthosine 5'-phosphate => Xanthosine. Xanthosine 5'-phosphate + H2O <=> Xanthosine + Orthophosphate (R02719, EC 3.1.3.5). Catalysed by 5'/3'-nucleotidase: surE.
* Xanthosine <=> Xanthine. Xanthosine + Orthophosphate <=> Xanthine + alpha-D-Ribose 1-phosphate (R02297, EC 2.4.2.1). Catalysed by purine-nucleoside phosphorylase: deoD.
* Guanine => GMP. GMP + Diphosphate <=> Guanine + 5-Phospho-alpha-D-ribose 1-diphosphate (R01229, EC 2.4.2.8). Catalysed by hypoxanthine phosphoribosyltransferase: hpt.
* dGTP => dGMP. dGTP + H2O <=> dGMP + Diphosphate (R01855, EC 3.6.1.-). Catalysed by XTP/dITP diphosphohydrolase: rdgB (EIB75_07310).
* dGMP <=> Deoxyguanosine. dGMP + H2O <=> Deoxyguanosine + Orthophosphate (R01968, EC 3.1.3.5). Catalysed by 5'/3'-nucleotidase: surE.
* N6-Succino-2-amino-2'-deoxyadenylate => dZMP. N6-Succino-2-amino-2'-deoxyadenylate <=> dZMP + Fumarate (R12851, EC 4.3.2.2). Catalysed by adenylosuccinate lyase: EIB75_08325.
* Deoxyguanosine <=> Guanine. Deoxyguanosine + Orthophosphate <=> Guanine + 2-Deoxy-D-ribose 1-phosphate (R01969, EC 2.4.2.1). Catalysed by purine-nucleoside phosphorylase: deoD.
* dGTP => Deoxyguanosine. dGTP + H2O <=> Deoxyguanosine + Triphosphate (R01856, EC 3.1.5.1). Catalysed by dGTPase: dgt (EIB75_09275).
* ITP => IMP. ITP + H2O <=> IMP + Diphosphate (R00720, EC 3.6.1.66). Catalysed by XTP/dITP diphosphohydrolase: rdgB.
* alpha-D-Ribose 1-phosphate <=> D-Ribose 5-phosphate (R01057, EC 5.4.2.2). Catalysed by phosphoglucomutase: EIB75_07435.
* XTP => Xanthosine 5'-phosphate. XTP + H2O <=> Xanthosine 5'-phosphate + Diphosphate (R02720, EC 3.6.1.66). Catalysed by XTP/dITP diphosphohydrolase: rdgB.
* dITP => 2'-Deoxyinosine 5'-phosphate. dITP + H2O <=> 2'-Deoxyinosine 5'-phosphate + Diphosphate (R03531, EC 3.6.1.66). Catalysed by XTP/dITP diphosphohydrolase: rdgB.
* 3'-AMP => Adenosine. 3'-AMP + H2O <=> Adenosine + Orthophosphate (R01562, EC 3.1.3.6). Catalysed by 5'/3'-nucleotidase: surE.
* Guanosine 3'-phosphate => Guanosine. Guanosine 3'-phosphate + H2O <=> Guanosine + Orthophosphate (R02148, EC 3.1.3.6). Catalysed by 5'/3'-nucleotidase: surE.
* Sulfate => Adenylyl sulfate. ATP + Sulfate <=> Diphosphate + Adenylyl sulfate (R00529, EC 2.7.7.4). Catalysed by sulfate adenylyltransferase subunit 2: cysD (EIB75_14590).

This pathway is Purine metabolism - Epilithonimonas vandammei.
KEGG pathway eva00230
Class: Metabolism > Nucleotide metabolism

Modules complete in this genome:
* De novo purine biosynthesis, PRPP + glutamine => IMP (M00048)
* Adenine ribonucleotide biosynthesis, IMP => ADP,ATP (M00049)
